Organism: Paucilactobacillus vaccinostercus DSM 20634. Proteins placed by automatic annotation (unreviewed entries).

Sub-pathway: (S)-malate from fumarate
Step 1 of 1: fumarate hydratase (EC 4.2.1.2). Genes: fumC (FC26_GL002468, A0A0R2A9V3)
  (S)-malate = fumarate + H2O [RHEA:12460]

Sub-pathway: isocitrate from oxaloacetate
Step 1 of 2: citrate synthase (unknown stereospecificity) (EC 2.3.3.16); citrate (Si)-synthase (EC 2.3.3.1). Genes: FC26_GL000620 (A0A0R2A2C6)
  oxaloacetate + acetyl-CoA + H2O = citrate + CoA + H(+) [RHEA:16845]
Step 2 of 2: aconitate hydratase (EC 4.2.1.3). Genes: FC26_GL000619 (A0A0R2A096)
  citrate = D-threo-isocitrate [RHEA:10336]

Pathway: tricarboxylic acid cycle (carbohydrate metabolism) in Paucilactobacillus vaccinostercus DSM 20634.
